Cell cycle organisation > DNA replication > endoreduplication > somatic DNA topoisomerase VI complex
Hordeum vulgare, MapMan bin assignment (PLAZA 5.0)

Identifier: 13.2.6.1
Parent bin: Cell cycle organisation > DNA replication > endoreduplication
Child terms with annotated genes: Cell cycle organisation > DNA replication > endoreduplication > somatic DNA topoisomerase VI complex > subunit TOP6A (1); Cell cycle organisation > DNA replication > endoreduplication > somatic DNA topoisomerase VI complex > subunit TOP6B (1)

Cell cycle organisation > DNA replication > endoreduplication > somatic DNA topoisomerase VI complex > subunit TOP6A (1):
- Horvu_MOREX_4H01G314900

Cell cycle organisation > DNA replication > endoreduplication > somatic DNA topoisomerase VI complex > subunit TOP6B (1):
Horvu_MOREX_5H01G295800
